UDP-N-acetyl-alpha-D-glucosamine biosynthesis in Aspergillus niger

Class: Nucleotide-sugar biosynthesis. Proteins placed by automatic annotation (unreviewed entries).

Sub-pathway: alpha-D-glucosamine 6-phosphate from D-fructose 6-phosphate
Step 1 of 1: glutamine--fructose-6-phosphate transaminase (isomerizing) (EC 2.6.1.16). Genes: gfaA (An18g06820, Q5YBF4)
  D-fructose 6-phosphate + L-glutamine = D-glucosamine 6-phosphate + L-glutamate [RHEA:13237]
